Nicotine addiction - Propithecus coquereli (Coquerel's sifaka)
KEGG pathway pcoq05033
Organism: Propithecus coquereli (Coquerel's sifaka) (Eukaryotes > Animals > Mammals > Primates)
Projected from a reference pathway through KEGG orthologs, so not all of it need apply to this organism.
Class: Human Diseases > Substance dependence

Interactions and regulation (reference wiring, genes placed by orthology):
Key: -> activation, -| inhibition, => induced expression, =| repressed expression, --- binding, -+- dissociation, ..> indirect effect, -/- lost interaction, ... state change.
Acetylcholine -> CHRNA6
Nicotine --- CHRNA6
4-Aminobutanoate -> GABRA2 group (GABRA2, GABRA4, GABRA6, GABRA1, GABRA5, GABRA3, GABRB1, GABRB2, GABRB3, GABRG1, GABRG3, GABRD, GABRE, GABRQ, GABRP, GABRR1, GABRR2, GABRR3)
Acetylcholine -> CHRNA4/CHRNB2
Nicotine --- CHRNA4/CHRNB2
Acetylcholine -> CHRNA7
Nicotine -> CHRNA7
L-Glutamate -> GRIN1 group (GRIN1, GRIN2A, GRIN2B, GRIN2C, GRIN2D, GRIN3A, GRIN3B); GRIA1 group (GRIA1, GRIA2, GRIA3, GRIA4)

Genes:
CACNA1A (105807961): voltage-dependent P/Q-type calcium channel subunit alpha-1A isoform X1 [K04344]
CHRNA4 (105818536): nicotinic acetylcholine receptor alpha-4 [K04806]
CHRNA6 (105819665): nicotinic acetylcholine receptor alpha-6 [K04808]
CHRNA7 (105808941): neuronal acetylcholine receptor subunit alpha-7 isoform X1 [K04809]
CHRNB2 (105821819): nicotinic acetylcholine receptor beta-2 [K04813]
105826139: voltage-dependent calcium channel N type alpha-1B [K04849]
GABRA2 (105806682): gamma-aminobutyric acid receptor subunit alpha-2 [K05175]
GABRA4 (105806700): gamma-aminobutyric acid receptor subunit alpha-4 [K05175]
GABRA6 (105810760): gamma-aminobutyric acid receptor subunit alpha-6 [K05175]
GABRA1 (105810761): gamma-aminobutyric acid receptor subunit alpha-1 [K05175]
GABRA5 (105813334): gamma-aminobutyric acid receptor subunit alpha-5 [K05175]
GABRA3 (105822891): gamma-aminobutyric acid receptor subunit alpha-3 isoform X1 [K05175]
GABRB1 (105806702): gamma-aminobutyric acid receptor subunit beta-1 isoform X1 [K05181]
GABRB2 (105810759): gamma-aminobutyric acid receptor subunit beta-2 [K05181]
GABRB3 (105813331): gamma-aminobutyric acid receptor subunit beta-3 isoform X1 [K05181]
GABRD (105820917): gamma-aminobutyric acid receptor subunit delta [K05184]
GABRE (105822900): gamma-aminobutyric acid receptor subunit epsilon [K05185]
GABRG1 (105806680): gamma-aminobutyric acid receptor subunit gamma-1 [K05186]
GABRG3 (105813346): gamma-aminobutyric acid receptor subunit gamma-3 [K05186]
GABRP (105814645): gamma-aminobutyric acid receptor subunit pi isoform X1 [K05189]
GABRR1 (105805327): gamma-aminobutyric acid receptor subunit rho-1 isoform X1 [K05190]
GABRR2 (105805354): gamma-aminobutyric acid receptor subunit rho-2 [K05190]
GABRR3 (105817197): gamma-aminobutyric acid receptor subunit rho-3 [K05190]
GABRQ (105822894): gamma-aminobutyric acid receptor subunit theta [K05192]
GRIA1 (105817487): glutamate receptor 1 isoform X1 [K05197]
GRIA2 (105817329): glutamate receptor 2 [K05198]
GRIA3 (105826811): glutamate receptor 3 isoform X1 [K05199]
GRIA4 (105822174): glutamate receptor 4 [K05200]
GRIN1 (105818713): glutamate receptor ionotropic, NMDA 1 isoform X1 [K05208]
GRIN2A (105813016): glutamate receptor ionotropic, NMDA 2A isoform X1 [K05209]
GRIN2B (105816683): glutamate receptor ionotropic, NMDA 2B [K05210]
GRIN2C (105824768): glutamate receptor ionotropic, NMDA 2C [K05211]
GRIN2D (105809381): glutamate receptor ionotropic, NMDA 2D [K05212]
GRIN3A (105805390): glutamate receptor ionotropic, NMDA 3A [K05213]
GRIN3B (105811261): glutamate receptor ionotropic, NMDA 3B [K05214]
SLC17A7 (105809293): vesicular glutamate transporter 1 [K12302]
SLC17A6 (105809644): vesicular glutamate transporter 2 [K12302]
SLC17A8 (105826097): vesicular glutamate transporter 3 [K12302]
SLC32A1 (105816577): vesicular inhibitory amino acid transporter [K15015]
